Organism: Diploscapter pachys. Proteins placed by automatic annotation (unreviewed entries).

Sub-pathway: L-homocysteine from S-adenosyl-L-homocysteine
Step 1 of 1: adenosylhomocysteinase (EC 3.13.2.1). Genes: WR25_21648 (A0A2A2K7U9)
  S-adenosyl-L-homocysteine + H2O = L-homocysteine + adenosine [RHEA:21708]

Pathway: L-homocysteine biosynthesis (amino-acid biosynthesis) in Diploscapter pachys.
